Organism: Lupinus albus
Source: MapMan bin assignment (PLAZA 5.0)

Genes assigned to this bin (1):
- Lalb_Chr04g0254441

MapMan bin: Protein modification > glycosylation > N-linked glycosylation > dolichol-phosphate-linked oligosaccharide precursor assembly > alpha-1,2-mannosyltransferase (ALG11)
Identifier: 18.1.1.4.5
Parent bin: Protein modification > glycosylation > N-linked glycosylation > dolichol-phosphate-linked oligosaccharide precursor assembly
